Thiamine diphosphate biosynthesis in Paenibacillus sacheonensis

Class: Cofactor biosynthesis. Proteins placed by automatic annotation (unreviewed entries).

Sub-pathway: thiamine phosphate from 4-amino-2-methyl-5-diphosphomethylpyrimidine and 4-methyl-5-(2-phosphoethyl)-thiazole
Step 1 of 1: thiamine phosphate synthase (EC 2.5.1.3). Genes: thiE (GT003_22740, A0A7X5BYP9)
  4-methyl-5-(2-phosphooxyethyl)-thiazole + 4-amino-2-methyl-5-(diphosphooxymethyl)pyrimidine + H(+) = thiamine phosphate + diphosphate [RHEA:22328]
  2-[(2R,5Z)-2-carboxy-4-methylthiazol-5(2H)-ylidene]ethyl phosphate + 4-amino-2-methyl-5-(diphosphooxymethyl)pyrimidine + 2 H(+) = thiamine phosphate + CO2 + diphosphate [RHEA:47844]
  2-(2-carboxy-4-methylthiazol-5-yl)ethyl phosphate + 4-amino-2-methyl-5-(diphosphooxymethyl)pyrimidine + 2 H(+) = thiamine phosphate + CO2 + diphosphate [RHEA:47848]

Sub-pathway: thiamine diphosphate from thiamine phosphate
Step 1 of 1: thiamine-phosphate kinase (EC 2.7.4.16). Genes: thiL (GT003_13790, A0A7X4YR71)
  thiamine phosphate + ATP = thiamine diphosphate + ADP [RHEA:15913]

Not placed at a step:
Member: glycine oxidase (EC 1.4.3.19). Genes: thiO (GT003_22755, A0A7X4YUJ2)
  glycine + O2 + H2O = glyoxylate + H2O2 + NH4(+) [RHEA:11532]
Member: tRNA uracil 4-sulfurtransferase (EC 2.8.1.4). Genes: thiI (GT003_25005, A0A7X4YVJ9)
  [ThiI sulfur-carrier protein]-S-sulfanyl-L-cysteine + a uridine in tRNA + 2 reduced [2Fe-2S]-[ferredoxin] + ATP + H(+) = [ThiI sulfur-carrier protein]-L-cysteine + a 4-thiouridine in tRNA + 2 oxidized [2Fe-2S]-[ferredoxin] + AMP + diphosphate [RHEA:24176]
  [ThiS sulfur-carrier protein]-C-terminal Gly-Gly-AMP + S-sulfanyl-L-cysteinyl-[cysteine desulfurase] + AH2 = [ThiS sulfur-carrier protein]-C-terminal-Gly-aminoethanethioate + L-cysteinyl-[cysteine desulfurase] + A + AMP + 2 H(+) [RHEA:43340]
Member: thiazole synthase (EC 2.8.1.10). Genes: thiG (GT003_22750, A0A7X4YSN2)
  [ThiS sulfur-carrier protein]-C-terminal-Gly-aminoethanethioate + 2-iminoacetate + 1-deoxy-D-xylulose 5-phosphate = [ThiS sulfur-carrier protein]-C-terminal Gly-Gly + 2-[(2R,5Z)-2-carboxy-4-methylthiazol-5(2H)-ylidene]ethyl phosphate + 2 H2O + H(+) [RHEA:26297]
Member: aminopyrimidine aminohydrolase (EC 3.5.99.2). Genes: tenA (GT003_22715, A0A7X4YSQ1)
  4-amino-5-aminomethyl-2-methylpyrimidine + H2O = 4-amino-5-hydroxymethyl-2-methylpyrimidine + NH4(+) [RHEA:31799]
  thiamine + H2O = 5-(2-hydroxyethyl)-4-methylthiazole + 4-amino-5-hydroxymethyl-2-methylpyrimidine + H(+) [RHEA:17509]
